Valine, leucine, and isoleucine metabolism in Photobacterium phosphoreum
Subsystem of Photobacterium_phosphoreum_S17_bc13_testmultiplegenomes (TheMEMOLab/SalmonMicrobialGenomeAtlas_SMGA), a genome-scale metabolic model of Photobacterium phosphoreum. It holds 23 reactions and 22 genes.

1. (R)-2,3-Dihydroxy-3-methylpentanoate:NADP+ oxidoreductase
   (R)-2,3-Dihydroxy-3-methylpentanoate + NADP+ ⇌ (R)-3-Hydroxy-3-methyl-2-oxopentanoate + H+ + NADPH  (cytosol)
   Genes: Photobacterium_phosphoreum_S17_bc13__testmultiplegenomes.RAST.CDS.1997

2. 3-hydroxyisobutyryl-CoA hydrolase, EC 3.1.2.4
   (S)-3-Hydroxyisobutyryl-CoA + H2O → 3-hydroxy-2-methylpropanoate + CoA + H+  (cytosol)
   Genes: Photobacterium_phosphoreum_S17_bc13__testmultiplegenomes.RAST.CDS.3758

3. 3 hydroxyisobutyrate dehydrogenase
   3-hydroxy-2-methylpropanoate + NAD+ → 2-methyl-3-oxopropanoate + H+ + NADH  (cytosol)
   Genes: Photobacterium_phosphoreum_S17_bc13__testmultiplegenomes.RAST.CDS.2814 or Photobacterium_phosphoreum_S17_bc13__testmultiplegenomes.RAST.CDS.2002

4. (S)-2-methylbutanoyl-CoA:oxygen 2,3-oxidoreductase, EC 1.3.99.2
   2 2-methylbutanoyl-CoA(4-) + O2 → 2 2-methylcrotonoyl-CoA(4-) + 2 H2O  (cytosol)
   Genes: Photobacterium_phosphoreum_S17_bc13__testmultiplegenomes.RAST.CDS.600

5. acyl-CoA dehydrogenase (Isobutiryl-CoA), EC 1.3.99.2
   2 isobutyryl-CoA(4-) + O2 → 2 2-Methylprop-2-enoyl-CoA + 2 H2O  (cytosol)
   Genes: Photobacterium_phosphoreum_S17_bc13__testmultiplegenomes.RAST.CDS.600

6. dihydroxy-acid dehydratase (2,3-dihydroxy-3-methylbutanoate), EC 4.2.1.9
   (R)-2,3-Dihydroxy-3-methylbutanoate → 3-methyl-2-oxobutanoate + H2O  (cytosol)
   Genes: Photobacterium_phosphoreum_S17_bc13__testmultiplegenomes.RAST.CDS.2051

7. 3-methyl-2-oxobutanoate synthase
   3-Carboxy-3-hydroxy-4-methylpentanoate + CoA + H+ ⇌ 3-methyl-2-oxobutanoate + Acetyl-CoA + H2O  (cytosol)
   Genes: Photobacterium_phosphoreum_S17_bc13__testmultiplegenomes.RAST.CDS.2378

8. Valine Transaminase, EC 2.6.1.42, 2.6.1.6
   2-Oxoglutarate + L-valine ⇌ 3-methyl-2-oxobutanoate + L-glutamate  (cytosol)
   Genes: Photobacterium_phosphoreum_S17_bc13__testmultiplegenomes.RAST.CDS.2052

9. Valine-pyruvate aminotransferase, reversible, EC 2.6.1.66
   Pyruvate + L-valine ⇌ 3-methyl-2-oxobutanoate + L-alanine  (cytosol)
   Genes: Photobacterium_phosphoreum_S17_bc13__testmultiplegenomes.RAST.CDS.2012

10. Isoleucine Transaminase, EC 2.6.1.42
   2-Oxoglutarate + L-isoleucine ⇌ 3-methyl-2-oxopentanoate + L-glutamate  (cytosol)
   Genes: Photobacterium_phosphoreum_S17_bc13__testmultiplegenomes.RAST.CDS.2052

11. Leucine Transaminase, EC 2.6.1.42, 2.6.1.6, 2.6.1.67
   2-Oxoglutarate + L-leucine ⇌ 4-methyl-2-oxopentanoate + L-glutamate  (cytosol)
   Genes: Photobacterium_phosphoreum_S17_bc13__testmultiplegenomes.RAST.CDS.2052

12. Dihydroxy-acid dehydratase (2,3-dihydroxy-3-methylpentanoate), EC 4.2.1.9
   (R)-2,3-Dihydroxy-3-methylpentanoate → 3-methyl-2-oxopentanoate + H2O  (cytosol)
   Genes: Photobacterium_phosphoreum_S17_bc13__testmultiplegenomes.RAST.CDS.2051

13. (2R,3S)-3-methylmalate:NAD+ oxidoreductase
   D-erythro-3-Methylmalate + NAD+ → 2-Oxobutanoate + CO2 + NADH  (cytosol)
   Genes: Photobacterium_phosphoreum_S17_bc13__testmultiplegenomes.RAST.CDS.2377

14. (S)-2-Aceto-2-hydroxybutanoate pyruvate-lyase (carboxylating)
   2-Oxobutanoate + Hydroxy ethyl Thiamin diphosphate ⇌ (S)-2-Aceto-2-hydroxybutanoate + Thiamine diphosphate  (cytosol)
   Genes: (Photobacterium_phosphoreum_S17_bc13__testmultiplegenomes.RAST.CDS.2384 or Photobacterium_phosphoreum_S17_bc13__testmultiplegenomes.RAST.CDS.2053) and (Photobacterium_phosphoreum_S17_bc13__testmultiplegenomes.RAST.CDS.2383 or Photobacterium_phosphoreum_S17_bc13__testmultiplegenomes.RAST.CDS.2054)

15. pyruvatethiamin diphosphate acetaldehydetransferase
   H+ + Pyruvate + Thiamine diphosphate → CO2 + Hydroxy ethyl Thiamin diphosphate  (cytosol)
   Genes: Photobacterium_phosphoreum_S17_bc13__testmultiplegenomes.RAST.CDS.892 or ((Photobacterium_phosphoreum_S17_bc13__testmultiplegenomes.RAST.CDS.2053 or Photobacterium_phosphoreum_S17_bc13__testmultiplegenomes.RAST.CDS.2384) and (Photobacterium_phosphoreum_S17_bc13__testmultiplegenomes.RAST.CDS.2383 or Photobacterium_phosphoreum_S17_bc13__testmultiplegenomes.RAST.CDS.2054)) or Photobacterium_phosphoreum_S17_bc13__testmultiplegenomes.RAST.CDS.3214 or Photobacterium_phosphoreum_S17_bc13__testmultiplegenomes.RAST.CDS.1639

16. Lipoamide synthase
   S-Acetyldihydrolipoamide + Thiamine diphosphate → Hydroxy ethyl Thiamin diphosphate + lipoamide  (cytosol)
   Genes: Photobacterium_phosphoreum_S17_bc13__testmultiplegenomes.RAST.CDS.1639

17. 3-isopropylmalate dehydrogenase (EC 1.1.1.85)
   3-Carboxy-2-hydroxy-4-methylpentanoate + NAD+ ⇌ 3-Carboxy-4-methyl-2-oxopentanoate + H+ + NADH  (cytosol)
   Genes: Photobacterium_phosphoreum_S17_bc13__testmultiplegenomes.RAST.CDS.2377

18. 2-Oxo-4-methyl-3-carboxypentanoate decarboxylation, EC 1.1.1.85
   3-Carboxy-4-methyl-2-oxopentanoate + H+ → 4-methyl-2-oxopentanoate + CO2  (cytosol)

19. 3-isopropylmalate dehydratase, EC 4.2.1.33
   3-Carboxy-2-hydroxy-4-methylpentanoate ⇌ 2-Isopropylmaleate + H2O  (cytosol)
   Genes: Photobacterium_phosphoreum_S17_bc13__testmultiplegenomes.RAST.CDS.2375 or (Photobacterium_phosphoreum_S17_bc13__testmultiplegenomes.RAST.CDS.2376 and Photobacterium_phosphoreum_S17_bc13__testmultiplegenomes.RAST.CDS.2375) or Photobacterium_phosphoreum_S17_bc13__testmultiplegenomes.RAST.CDS.2376

20. 2-isopropylmalate hydratase, EC 4.2.1.33
   2-Isopropylmaleate + H2O ⇌ 3-Carboxy-3-hydroxy-4-methylpentanoate  (cytosol)
   Genes: Photobacterium_phosphoreum_S17_bc13__testmultiplegenomes.RAST.CDS.2375 or (Photobacterium_phosphoreum_S17_bc13__testmultiplegenomes.RAST.CDS.2376 and Photobacterium_phosphoreum_S17_bc13__testmultiplegenomes.RAST.CDS.2375) or Photobacterium_phosphoreum_S17_bc13__testmultiplegenomes.RAST.CDS.2376

21. ketol-acid reductoisomerase (2,3-dihydroxy-3-methylbutanoate), EC 1.1.1.383, 1.1.1.86
   (R)-2,3-Dihydroxy-3-methylbutanoate + NADP+ ⇌ (S)-2-Acetolactate + H+ + NADPH  (cytosol)
   Genes: Photobacterium_phosphoreum_S17_bc13__testmultiplegenomes.RAST.CDS.1997

22. ketol-acid reductoisomerase (2,3-dihydroxy-3-methylbutanoate)
   (R)-2,3-Dihydroxy-3-methylbutanoate + NADP+ ⇌ 2-Oxo-3-hydroxyisovalerate + H+ + NADPH  (cytosol)
   Genes: Photobacterium_phosphoreum_S17_bc13__testmultiplegenomes.RAST.CDS.1997

23. 2-Methylacetyl-CoA thiolase, EC 2.3.1.16, 2.3.1.9
   2-methylacetoacetyl-CoA(4-) + CoA → Acetyl-CoA + Propanoyl-CoA  (cytosol)
   Genes: Photobacterium_phosphoreum_S17_bc13__testmultiplegenomes.RAST.CDS.2003 or Photobacterium_phosphoreum_S17_bc13__testmultiplegenomes.RAST.CDS.4336 or Photobacterium_phosphoreum_S17_bc13__testmultiplegenomes.RAST.CDS.2813